Polypeptide chain elongation in Torulaspora globosa

Class: Protein biosynthesis. Proteins placed by automatic annotation (unreviewed entries).

Member. Genes: HG536_0C02660 (A0A7G3ZF11), HG537_0H02660 (A0A7H9HXP8)
  ATP + H2O = ADP + phosphate + H(+) [RHEA:13065]
Other members. Genes: MEF1 (HG536_0B06850, A0A7G3ZE81), MEF1 (HG537_0B06780, A0A7H9HPQ4)
